Pathway: Phosphotransferase system (PTS) - Pseudoalteromonas aliena
KEGG pathway paln02060
Organism: Pseudoalteromonas aliena (Prokaryotes > Bacteria > other Gammaproteobacteria > Pseudoalteromonas)
Projected from a reference pathway through KEGG orthologs, so not all of it need apply to this organism.
Only part of this genome's gene assignments is listed here.
Class: Environmental Information Processing > Membrane transport

Interactions and regulation (reference wiring, genes placed by orthology):
D-Glucose is linked to B0W48_16070 [crr] (relation type not given).
B0W48_16070 [crr] is linked to D-Glucose 6-phosphate (relation type not given).
Maltose/D-Glucose is linked to B0W48_16070 [crr] (relation type not given).
B0W48_16070 [crr] is linked to Maltose 6'-phosphate/D-Glucose 6-phosphate (relation type not given).
B0W48_12185 [ptsP] activates B0W48_05655 [ptsO] by phosphorylation.
B0W48_05655 [ptsO] activates B0W48_05645 [ptsN] by phosphorylation.
Arbutin/Salicin/Cellobiose is linked to B0W48_16070 [crr] (relation type not given).
B0W48_16070 [crr] is linked to Arbutin 6-phosphate/Salicin 6-phosphate/6-Phospho-beta-D-glucosyl-(1,4)-D-glucose (relation type not given).
Nitrogen is linked to B0W48_05645 [ptsN] (relation type not given).
alpha,alpha-Trehalose is linked to B0W48_16070 [crr] (relation type not given).
B0W48_16070 [crr] is linked to alpha,alpha'-Trehalose 6-phosphate (relation type not given).
N-Acetylmuramate is linked to B0W48_16070 [crr] (relation type not given).
B0W48_16070 [crr] is linked to N-Acetylmuramic acid 6-phosphate (relation type not given).

Genes:
B0W48_16070: PTS sugar transporter [K02777; EC 2.7.1.-]
B0W48_05645: PTS IIA-like nitrogen-regulatory protein PtsN [K02806; EC 2.7.1.-]
B0W48_12185: hypothetical protein [K08484; EC 2.7.3.9]
B0W48_05655: HPr family phosphocarrier protein [K08485]
